Organism: Sequoiadendron giganteum
Source: MapMan bin assignment (PLAZA 5.0)

Genes assigned to this bin (2):
- SEGI_20112
- SEGI_18411

MapMan bin: Carbohydrate metabolism > nucleotide sugar biosynthesis > UDP-L-arabinose biosynthesis > salvage biosynthesis > L-arabinose kinase
Identifier: 3.13.7.2.1
Parent bin: Carbohydrate metabolism > nucleotide sugar biosynthesis > UDP-L-arabinose biosynthesis > salvage biosynthesis
